Polyprenyl Metabolism in Ornithinimicrobium pekingense DSM 21552
Subsystem of EMBL GEMs Ornithinimicrobium pekingense DSM 21552, a genome-scale metabolic model of Ornithinimicrobium pekingense DSM 21552. It holds 5 reactions and 2 genes.
The model file names no subsystems; reactions are grouped by the subsystem or pathway that their identifiers have in BiGG, VMH, KEGG or MetaCyc, so a group may be only a fragment of its pathway.

1. DCPDPS
   Farnesyl diphosphate + 7 Isopentenyl diphosphate => 7 Diphosphate + (E,E,E,E,E,E,E,Z,Z) Decaprenyl diphosphate  (cytosol)

2. UDPDPS2
   Isopentenyl diphosphate + (E,E,E,E,E,E,E,Z,Z) Decaprenyl diphosphate => Diphosphate + Undecaprenyl diphosphate  (cytosol)
   Genes: WP_022920738.1

3. Decaprenyl synthase (DPPS), EC 2.5.1.91
   Farnesyl diphosphate + 7 Isopentenyl diphosphate => 7 Diphosphate + All trans Decaprenyl diphosphate  (cytosol)

4. Undecaprenyl-diphosphate synthase (UDPDPS)
   Isopentenyl diphosphate + All trans Decaprenyl diphosphate => Diphosphate + Undecaprenyl diphosphate  (cytosol)
   Genes: WP_022920738.1

5. 2C-methyl-D-erythritol 2,4 cyclodiphosphate dehydratase (MECDPDH)
   2-C-methyl-D-erythritol 2,4-cyclodiphosphate + H+ => 1-hydroxy-2-methyl-2-(E)-butenyl 4-diphosphate + H2O  (cytosol)
   Genes: WP_022920651.1

Genes: WP_022920651.1, WP_022920738.1